# Redox homeostasis > glutathione-based redox regulation > glutathione biosynthesis

Organism: Physcomitrium patens
Source: MapMan bin assignment (MapMan store resource 542)

Redox homeostasis > glutathione-based redox regulation > glutathione biosynthesis > gamma-glutamyl:cysteine ligase (3):
- pp3c1_34800v3.1
- pp3c22_12540v3.1
- pp3c2_1270v3.1

Redox homeostasis > glutathione-based redox regulation > glutathione biosynthesis > glutathione synthetase (GS) (1):
- pp3c1_36280v3.1

Identifier: 10.3.1
Parent bin: Redox homeostasis > glutathione-based redox regulation
Child terms with annotated genes: Redox homeostasis > glutathione-based redox regulation > glutathione biosynthesis > gamma-glutamyl:cysteine ligase (3); Redox homeostasis > glutathione-based redox regulation > glutathione biosynthesis > glutathione synthetase (GS) (1)
